# Drug metabolism - other enzymes - Caenorhabditis briggsae (nematode)
KEGG pathway cbr00983
Organism: Caenorhabditis briggsae (nematode) (Eukaryotes > Animals > other Ecdysozoa > Nematodes)
Genes are placed on KEGG's reference pathway by orthology. The organism may not use every step.
Class: Metabolism > Xenobiotics biodegradation and metabolism

[Reactions]
  Capecitabine (JAN/USP/INN) => 5'-Deoxy-5-fluorocytidine. Capecitabine + H2O <=> 5'-Deoxy-5-fluorocytidine + 1-Pentanol + CO2 (R08220, EC 3.1.1.1). Catalysed by carboxylesterase 1: Cbr-ges-1 (CBG_06418).
  5'-Deoxy-5-fluorocytidine => Doxifluridine (JP19/INN). 5'-Deoxy-5-fluorocytidine + H2O <=> 5'-Deoxy-5-fluorouridine + Ammonia (R08221, EC 3.5.4.5). Catalysed by cytidine deaminase: Cbr-cdd-2 (CBG_05906), Cbr-cdd-1 (CBG_22709).
  Fluorouracil (JP19/USP/INN) => 5,6-Dihydro-5-fluorouracil. 5-FU + NADPH + H+ <=> 5,6-Dihydro-5-fluorouracil + NADP+ (R08226, EC 1.3.1.2). Catalysed by dihydropyrimidine dehydrogenase (NADP+): Cbr-dpyd-1 (CBG_14689).
  5,6-Dihydro-5-fluorouracil => alpha-Fluoro-beta-ureidopropionic acid. 5,6-Dihydro-5-fluorouracil + H2O <=> alpha-Fluoro-beta-ureidopropionic acid (R08227, EC 3.5.2.2). Catalysed by dihydropyrimidinase: Cbr-dhp-2 (CBG_03443), Cbr-dhp-1 (CBG_21922).
  alpha-Fluoro-beta-ureidopropionic acid => alpha-Fluoro-beta-alanine. alpha-Fluoro-beta-ureidopropionic acid + H2O <=> alpha-Fluoro-beta-alanine + CO2 + Ammonia (R08228, EC 3.5.1.6). Catalysed by beta-ureidopropionase: Cbr-upb-1 (CBG_02618).
  Fluorouracil (JP19/USP/INN) <=> 5-Fluorouridine. 5-FU + alpha-D-Ribose 1-phosphate <=> 5-Fluorouridine + Orthophosphate (R08229, EC 2.4.2.3). Catalysed by uridine phosphorylase: CBG_00006.
  5-Fluorouridine => 5-Fluorouridine monophosphate. 5-Fluorouridine + ATP <=> 5-Fluorouridine monophosphate + ADP (R08232, EC 2.7.1.48). Catalysed by uridine kinase: CBG_03314, CBG_06237.
  5-Fluorouridine monophosphate => 5-Fluorouridine diphosphate. ATP + 5-Fluorouridine monophosphate <=> ADP + 5-Fluorouridine diphosphate (R11891, EC 2.7.4.14). Catalysed by UMP-CMP kinase: CBG_02961, CBG_05336.
  5-Fluorouridine diphosphate => 5-Fluorodeoxyuridine diphosphate. 5-Fluorodeoxyuridine diphosphate + Thioredoxin disulfide + H2O <=> 5-Fluorouridine diphosphate + Thioredoxin (R11893, EC 1.17.4.1). Catalysed by ribonucleoside-diphosphate reductase subunit M1: Cbr-rnr-1 (CBG_10154); ribonucleoside-diphosphate reductase subunit M2: Cbr-rnr-2 (CBG_20205).
  5-Fluorodeoxyuridine diphosphate => 5-Fluorodeoxyuridine triphosphate. ATP + 5-Fluorodeoxyuridine diphosphate <=> ADP + 5-Fluorodeoxyuridine triphosphate (R11895, EC 2.7.4.6). Catalysed by nucleoside-diphosphate kinase: Cbr-ndk-1 (CBG_02247), CBG_05895.
  5-Fluorodeoxyuridine monophosphate => 5-Fluorodeoxyuridine diphosphate. ATP + 5-Fluorodeoxyuridine monophosphate <=> ADP + 5-Fluorodeoxyuridine diphosphate (R11892, EC 2.7.4.14). Catalysed by UMP-CMP kinase: CBG_02961, CBG_05336.
  5-Fluorouridine diphosphate => 5-Fluorouridine triphosphate. ATP + 5-Fluorouridine diphosphate <=> ADP + 5-Fluorouridine triphosphate (R11894, EC 2.7.4.6). Catalysed by nucleoside-diphosphate kinase: Cbr-ndk-1, CBG_05895.
  Floxuridine (USP/INN) => 5-Fluorodeoxyuridine monophosphate. 5-Fluorodeoxyuridine + ATP <=> 5-Fluorodeoxyuridine monophosphate + ADP (R08233, EC 2.7.1.21). Catalysed by thymidine kinase: Cbr-thk-1 (CBG_04406).
  Fluorouracil (JP19/USP/INN) => 5-Fluorouridine monophosphate. 5-FU + 5-Phospho-alpha-D-ribose 1-diphosphate <=> 5-Fluorouridine monophosphate + Diphosphate (R08231, EC 2.4.2.10). Catalysed by uridine monophosphate synthetase: Cbr-umps-1 (CBG_24564).
  Mercaptopurine (INN) => 6-Thiourate. 6-Mercaptopurine + 2 H2O + 2 Oxygen <=> 6-Thiourate + 2 Hydrogen peroxide (R08235, EC 1.17.3.2). Catalysed by xanthine dehydrogenase/oxidase: CBG_21624.
  6-Methylmercaptopurine => 6-Methylthiopurine 5'-monophosphate ribonucleotide. 6-Methylmercaptopurine + 5-Phospho-alpha-D-ribose 1-diphosphate <=> 6-Methylthiopurine 5'-monophosphate ribonucleotide + Diphosphate (R08238, EC 2.4.2.8). Catalysed by hypoxanthine phosphoribosyltransferase: CBG_19800.
  Mercaptopurine (INN) => 6-Thioinosine-5'-monophosphate. 6-Mercaptopurine + 5-Phospho-alpha-D-ribose 1-diphosphate <=> 6-Thioinosine-5'-monophosphate + Diphosphate (R08237, EC 2.4.2.8). Catalysed by hypoxanthine phosphoribosyltransferase: CBG_19800.
  6-Thioinosine-5'-monophosphate => 6-Thioxanthine 5'-monophosphate. 6-Thioinosine-5'-monophosphate + NAD+ + H2O <=> 6-Thioxanthine 5'-monophosphate + NADH + H+ (R08240, EC 1.1.1.205). Catalysed by IMP dehydrogenase: CBG_05718.
  6-Thioxanthine 5'-monophosphate => 6-Thioguanosine monophosphate. 6-Thioxanthine 5'-monophosphate + ATP + L-Glutamine + H2O <=> 6-Thioguanosine monophosphate + AMP + Diphosphate + L-Glutamate (R08244, EC 6.3.5.2). Catalysed by GMP synthase (glutamine-hydrolysing): CBG_03001.
  6-Mercaptopurine ribonucleoside triphosphate => 6-Thioinosine-5'-monophosphate. 6-Mercaptopurine ribonucleoside triphosphate + H2O <=> 6-Thioinosine-5'-monophosphate + Diphosphate (R08243, EC 3.6.1.66). Catalysed by XTP/dITP diphosphohydrolase: Cbr-hap-1 (CBG_21178).
  Tioguanine (INN) => 6-Thioguanosine monophosphate. Thioguanine + 5-Phospho-alpha-D-ribose 1-diphosphate <=> 6-Thioguanosine monophosphate + Diphosphate (R08245, EC 2.4.2.8). Catalysed by hypoxanthine phosphoribosyltransferase: CBG_19800.
  N-Acetylisoniazid => Isonicotinic acid + Acetylhydrazine. N-Acetylisoniazid + H2O <=> Acetylhydrazine + Isonicotinic acid (R08249, EC 3.1.1.1). Catalysed by carboxylesterase 1: Cbr-ges-1.
  Hepatotoxins => R-S-Glutathione. Hepatotoxins + Glutathione <=> R-S-Glutathione (R11905, EC 2.5.1.18). Catalysed by glutathione S-transferase: Cbr-gst-36 (CBG_01908), Cbr-gst-6.1 (CBG_02264), CBG_02265, Cbr-gst-9 (CBG_02268), Cbr-gst-3 (CBG_03411), CBG_03451, Cbr-gst-4 (CBG_03452), CBG_03453, CBG_04233, CBG_06384, Cbr-gsto-1.1 (CBG_12292), Cbr-gsto-1.2 (CBG_12295), Cbr-gsto-2 (CBG_18105), Cbr-gst-5 (CBG_20632), Cbr-gst-39 (CBG_20648), Cbr-gst-24 (CBG_20670), Cbr-gst-20 (CBG_20671), Cbr-gst-38 (CBG_22850), Cbr-gst-6.2 (CBG_24808), Cbr-gst-7 (CBG_24809); glutathione S-transferase P: Cbr-gst-10.2 (CBG_01286), Cbr-gst-10.1 (CBG_01287), CBG_01288, Cbr-gst-1 (CBG_06825).
  Isoniazid (JP19/USP/INN) => Hydrazine + Isonicotinic acid. Isoniazid + H2O <=> Isonicotinic acid + Hydrazine (R08251, EC 3.1.1.1). Catalysed by carboxylesterase 1: Cbr-ges-1.
  Irinotecan (INN) => SN-38. Irinotecan + H2O <=> SN-38 + 1,4'-Bipiperidine-1'-carboxylic acid (R08255, EC 3.1.1.1). Catalysed by carboxylesterase 1: Cbr-ges-1.
  SN-38 => SN38 glucuronide. SN-38 + UDP-glucuronate <=> SN38 glucuronide + UDP (R08259, EC 2.4.1.17). Catalysed by glucuronosyltransferase: Cbr-ugt-50 (CBG_00090), Cbr-ugt-58 (CBG_00954), Cbr-ugt-23 (CBG_01959), CBG_08157, Cbr-ugt-59 (CBG_08393), Cbr-ugt-48 (CBG_09373), Cbr-ugt-46 (CBG_17190), CBG_17955, Cbr-ugt-62 (CBG_18047), CBG_23423, Cbr-ugt-56 (CBG_23424), CBG_27011.
  SN38 glucuronide => SN-38. SN38 glucuronide + H2O <=> SN-38 + D-Glucuronate (R08260, EC 3.2.1.31). Catalysed by beta-glucuronidase: CBG_19804.
  NPC => SN-38. NPC + H2O <=> SN-38 + 4-Amino-1-piperidinecarboxylic acid (R08258, EC 3.1.1.1). Catalysed by carboxylesterase 1: Cbr-ges-1.
